A KEGG organism pathway
Organism: Campylobacter iguaniorum (Prokaryotes > Bacteria > Campylobacterota > Campylobacter)
Genes are placed on KEGG's reference pathway by orthology. The organism may not use every step.

Reactions:
L-Aspartate => 4-Phospho-L-aspartate. ATP + L-Aspartate <=> ADP + 4-Phospho-L-aspartate (R00480, EC 2.7.2.4). Catalysed by aspartate kinase: lysC (CIG1485E_1161).
Sulfate => Adenylyl sulfate. ATP + Sulfate <=> Diphosphate + Adenylyl sulfate (R00529, EC 2.7.7.4). Catalysed by sulfate adenylyltransferase: sat (CIG1485E_0466).
Pyruvate + L-Aspartate 4-semialdehyde => (2S,4S)-4-Hydroxy-2,3,4,5-tetrahydrodipicolinate. L-Aspartate 4-semialdehyde + Pyruvate <=> (2S,4S)-4-Hydroxy-2,3,4,5-tetrahydrodipicolinate + H2O (R10147, EC 4.3.3.7). Catalysed by 4-hydroxy-tetrahydrodipicolinate synthase: dapA (CIG1485E_1089).
(2S,4S)-4-Hydroxy-2,3,4,5-tetrahydrodipicolinate => 2,3,4,5-Tetrahydrodipicolinate. 2,3,4,5-Tetrahydrodipicolinate + NAD+ + H2O <=> (2S,4S)-4-Hydroxy-2,3,4,5-tetrahydrodipicolinate + NADH + H+ (R04198, EC 1.17.1.8). Catalysed by 4-hydroxy-tetrahydrodipicolinate reductase: dapB (CIG1485E_0310).
(2S,4S)-4-Hydroxy-2,3,4,5-tetrahydrodipicolinate => 2,3,4,5-Tetrahydrodipicolinate. 2,3,4,5-Tetrahydrodipicolinate + NADP+ + H2O <=> (2S,4S)-4-Hydroxy-2,3,4,5-tetrahydrodipicolinate + NADPH + H+ (R04199, EC 1.17.1.8). Catalysed by 4-hydroxy-tetrahydrodipicolinate reductase: dapB.

Other genes on the map:
asd (CIG1485E_0409): aspartate-semialdehyde dehydrogenase [K00133; EC 1.2.1.11]

The pathway described above: Monobactam biosynthesis - Campylobacter iguaniorum
KEGG pathway caj00261
Class: Metabolism > Biosynthesis of other secondary metabolites

Monobactams are beta-lactam antibiotics containing a monocyclic beta-lactam nucleus, which is structurally different from penicillin and cephalosporin core structures with another fused ring. This diagram shows biosynthesis of nocardicin A, a naturally occurring monobactam, via the pentapeptide formed by condensation of L-4-hydroxyphenylglycine (L-pHPG), L-arginine and L-serine. Other naturally occurring monobactams are also shown but the biosynthetic pathway is not yet fully characterized. Sulfazecin and other 3-aminomonobactamic acid derivatives are derived from serine or threonine, and tabtoxinine-beta-lactam is a phytotoxin. Aztreonam, a synthetic monobactam originally isolated as SQ 26,180 from Chromobacterium violaceum, is the first clinically used monobactam.
